D-alanine biosynthesis in Komagataeibacter rhaeticus

Class: Amino-acid biosynthesis. Proteins placed by automatic annotation (unreviewed entries).

Sub-pathway: D-alanine from L-alanine
Step 1 of 1: alanine racemase (EC 5.1.1.1). Genes: alr (GWK63_06180, A0A181C9R4)
  L-alanine = D-alanine [RHEA:20249]
